Organism: Chenopodium quinoa
Source: MapMan bin assignment (PLAZA 5.0)

Genes assigned to this bin (2):
- AUR62023504
- LOC110714286 (exosome complex component RRP41 homolog)

MapMan bin: RNA processing > RNA surveillance > exosome complex > EXO9 core complex > component RRP41
Identifier: 16.4.1.1.2
Parent bin: RNA processing > RNA surveillance > exosome complex > EXO9 core complex
